A KEGG organism pathway
Organism: Desulfarculus baarsii (Prokaryotes > Bacteria > Thermodesulfobacteriota > Desulfarculus)
Genes are placed on KEGG's reference pathway by orthology. The organism may not use every step.

## Genes
- Deba_3213: Anthranilate synthase [K01657; EC 4.1.3.27]
- Deba_3214: glutamine amidotransferase of anthranilate synthase [K01658; EC 4.1.3.27]
- Deba_1389: beta-lactamase domain protein [K20257; EC 3.1.2.32]
- Deba_2060: Extracellular ligand-binding receptor [K01999]
- Deba_3146: Extracellular ligand-binding receptor [K01999]
- Deba_1303: Extracellular ligand-binding receptor [K01999]
- Deba_0173: Extracellular ligand-binding receptor [K01999]
- Deba_0639: Extracellular ligand-binding receptor [K01999]
- Deba_0640: Extracellular ligand-binding receptor [K01999]
- Deba_1015: ABC transporter substrate binding protein precursor [K01999]
- Deba_2365: Extracellular ligand-binding receptor [K01999]
- Deba_2869: Extracellular ligand-binding receptor [K01999]
- Deba_2059: inner-membrane translocator [K01997]
- Deba_3145: inner-membrane translocator [K01997]
- Deba_1304: inner-membrane translocator [K01997]
- Deba_1711: inner-membrane translocator [K01997]
- Deba_1013: inner-membrane translocator [K01997]
- Deba_1014: inner-membrane translocator [K01998]
- Deba_1305: inner-membrane translocator [K01998]
- Deba_1712: inner-membrane translocator [K01998]
- Deba_2058: inner-membrane translocator [K01998]
- Deba_3144: inner-membrane translocator [K01998]
- Deba_2057: ABC transporter related protein [K01995]
- Deba_3143: ABC transporter related protein [K01995]
- Deba_1306: ABC transporter related protein [K01995]
- Deba_1709: ABC transporter related protein [K01995]
- Deba_1011: ABC transporter related protein [K01995]
- Deba_1016: ABC transporter related protein [K01996]
- Deba_1307: ABC transporter related protein [K01996]
- Deba_1708: ABC transporter related protein [K01996]
- Deba_2056: ABC transporter related protein [K01996]
- Deba_3142: ABC transporter related protein [K01996]
- Deba_2199: beta-lactamase domain protein [K13075; EC 3.1.1.81]
- Deba_1628: AMP-dependent synthetase and ligase [K01897; EC 6.2.1.3]
- Deba_0015: AMP-dependent synthetase and ligase [K01897; EC 6.2.1.3]
- Deba_0581: AMP-dependent synthetase and ligase [K01897; EC 6.2.1.3]
- Deba_1780: AMP-dependent synthetase and ligase [K01897; EC 6.2.1.3]
- Deba_2748: AMP-dependent synthetase and ligase [K01897; EC 6.2.1.3]
- Deba_0138: AMP-dependent synthetase and ligase [K01897; EC 6.2.1.3]
- Deba_0149: AMP-dependent synthetase and ligase [K01897; EC 6.2.1.3]
- Deba_0298: AMP-dependent synthetase and ligase [K01897; EC 6.2.1.3]
- Deba_3255: AMP-dependent synthetase and ligase [K01897; EC 6.2.1.3]
- Deba_1677: transcriptional regulator, Crp/Fnr family [K10914]
- Deba_2382: riboflavin biosynthesis protein RibD [K11752; EC 3.5.4.26, 1.1.1.193]
- Deba_1783: RND efflux system, outer membrane lipoprotein, NodT family [K18139]
- Deba_2181: RND efflux system, outer membrane lipoprotein, NodT family [K18139]
- Deba_1216: extracellular solute-binding protein family 5 [K02035]
- Deba_1670: extracellular solute-binding protein family 5 [K02035]
- Deba_1215: binding-protein-dependent transport systems inner membrane component [K02033]
- Deba_1668: binding-protein-dependent transport systems inner membrane component [K02033]
- Deba_1214: binding-protein-dependent transport systems inner membrane component [K02034]
- Deba_0516: oligopeptide/dipeptide ABC transporter, ATPase subunit [K02031]
- Deba_1666: ABC transporter related protein [K02031]
- Deba_0273: membrane protein insertase, YidC/Oxa1 family [K03217]
- Deba_2951: preprotein translocase, SecE subunit [K03073]
- Deba_1969: preprotein translocase, SecG subunit [K03075]
- Deba_2918: preprotein translocase, SecY subunit [K03076]
- Deba_1072: preprotein translocase, YajC subunit [K03210]
- Deba_2868: preprotein translocase, SecA subunit [K03070; EC 7.4.2.8]
- Deba_1973: signal recognition particle-docking protein FtsY [K03110]
- Deba_3169: signal recognition particle protein [K03106; EC 3.6.5.4]

The pathway described above: Quorum sensing - Desulfarculus baarsii
KEGG pathway dbr02024
Class: Cellular Processes > Cellular community - prokaryotes

Quorum sensing (QS) is a regulatory system that allows bacteria to share information about cell density and adjust gene expression accordingly. All QS bacteria produce and release chemical signal molecules called autoinducers (AIs) that increase in concentration as a function of cell density. The most commonly studied AIs belong to one of the following three categories: acylated homoserine lactones, also referred to as AI-1, used by Gram-negative bacteria; peptide signals, used by Gram-positive bacteria; and AI-2, used by both Gram-negative and Gram-positive bacteria. QS can be divided into at least 4 steps: production of AIs by the bacterial cell; release of AIs, either actively or passively, into the surrounding environment; recognition of AIs by specific receptors; and leading to changes in gene regulation once they exceed a threshold concentration. The processes controlled by QS include virulence, competence, conjugation, antibiotic production, motility, sporulation, and biofilm formation.
